# Glutathione metabolism - Streptomyces bathyalis
KEGG pathway sbat00480
Organism: Streptomyces bathyalis (Prokaryotes > Bacteria > Actinomycetota > Streptomyces)
Derived from the reference map by orthology, which does not show that the pathway is active here.
Class: Metabolism > Metabolism of other amino acids

Reactions:
  L-Glutamate => gamma-L-Glutamyl-L-cysteine. ATP + L-Glutamate + L-Cysteine <=> ADP + Orthophosphate + gamma-L-Glutamyl-L-cysteine (R00894, EC 6.3.2.2). Catalysed by glutamate---cysteine ligase: egtA (G4Z16_03290); glutamate---cysteine ligase / carboxylate-amine ligase: G4Z16_14195.
  5-Oxoproline => L-Glutamate. ATP + 5-Oxoproline + 2 H2O <=> ADP + Orthophosphate + L-Glutamate (R00251, EC 3.5.2.9). Catalysed by 5-oxoprolinase (ATP-hydrolysing): G4Z16_16465; 5-oxoprolinase (ATP-hydrolysing) subunit A: G4Z16_24755.
  Glutathione => Cys-Gly + L-Glutamate. Glutathione + H2O <=> Cys-Gly + L-Glutamate (R00494, EC 3.4.19.13). Catalysed by gamma-glutamyltranspeptidase / glutathione hydrolase: G4Z16_04775, ggt (G4Z16_04960).
  Cys-Gly => Glycine + L-Cysteine. Cys-Gly + H2O <=> L-Cysteine + Glycine (R00899, EC 3.4.11.1, 3.4.11.2). Catalysed by leucyl aminopeptidase: G4Z16_25800; aminopeptidase N: pepN (G4Z16_23260), pepN (G4Z16_23275), pepN (G4Z16_26695).
  Glutathione + L-Amino acid => (5-L-Glutamyl)-L-amino acid + Cys-Gly. Glutathione + L-Amino acid <=> Cys-Gly + (5-L-Glutamyl)-L-amino acid (R01262, EC 2.3.2.2). Catalysed by gamma-glutamyltranspeptidase / glutathione hydrolase: G4Z16_04775, ggt.
  R-S-Glutathione => R-S-Cysteinylglycine + L-Glutamate. R-S-Glutathione + H2O <=> R-S-Cysteinylglycine + L-Glutamate (R03916, EC 2.3.2.2). Catalysed by gamma-glutamyltranspeptidase / glutathione hydrolase: G4Z16_04775, ggt.
  R-S-Cysteinylglycine => S-Substituted L-cysteine + Glycine. R-S-Cysteinylglycine + H2O <=> S-Substituted L-cysteine + Glycine (R04951, EC 3.4.11.1, 3.4.11.2). Catalysed by leucyl aminopeptidase: G4Z16_25800; aminopeptidase N: pepN.
  NADP+ => NADPH. Isocitrate + NADP+ <=> 2-Oxoglutarate + CO2 + NADPH + H+ (R00267, EC 1.1.1.42). Catalysed by isocitrate dehydrogenase: G4Z16_25565.
  NADP+ => NADPH. 6-Phospho-D-gluconate + NADP+ <=> D-Ribulose 5-phosphate + CO2 + NADPH + H+ (R01528, EC 1.1.1.44). Catalysed by 6-phosphogluconate dehydrogenase: gnd (G4Z16_16200), gndA (G4Z16_31170).
  NADP+ => NADPH. beta-D-Glucose 6-phosphate + NADP+ <=> D-Glucono-1,5-lactone 6-phosphate + NADPH + H+ (R02736, EC 1.1.1.363, 1.1.1.49). Catalysed by glucose-6-phosphate 1-dehydrogenase: G4Z16_26990.
  Putrescine => Spermidine. S-Adenosylmethioninamine + Putrescine <=> 5'-Methylthioadenosine + Spermidine (R01920, EC 2.5.1.16). Catalysed by spermidine synthase: G4Z16_17500.
  Cadaverine => Aminopropylcadaverine. S-Adenosylmethioninamine + Cadaverine <=> 5'-Methylthioadenosine + Aminopropylcadaverine (R08359, EC 2.5.1.16). Catalysed by spermidine synthase: G4Z16_17500.
